# Methane metabolism - Escherichia sp. E4742
KEGG pathway esz00680
Organism: Escherichia sp. E4742 (Prokaryotes > Bacteria > Enterobacteria > Escherichia)
Derived from the reference map by orthology, which does not show that the pathway is active here.
Class: Metabolism > Energy metabolism

[Formaldehyde assimilation, xylulose monophosphate pathway (module M00344, partly present)]
1. Formaldehyde => Glycerone. Reaction R01440. No gene is listed for this step.
2. Glycerone => Glycerone phosphate. Reaction R01011. No gene is listed for this step.
3. Glycerone phosphate <=> D-Fructose 1,6-bisphosphate. D-Fructose 1,6-bisphosphate <=> Glycerone phosphate + D-Glyceraldehyde 3-phosphate (R01068, EC 4.1.2.13). Catalysed by fructose-bisphosphate aldolase, class II: fbaA (FEM44_04500), FEM44_12310; fructose-bisphosphate aldolase, class I: fbaB (FEM44_00700).
4. D-Fructose 1,6-bisphosphate => D-Fructose 6-phosphate. D-Fructose 1,6-bisphosphate + H2O <=> D-Fructose 6-phosphate + Orthophosphate (R00762, EC 3.1.3.11). Catalysed by fructose-1,6-bisphosphatase II: FEM44_04550, glpX (FEM44_11295); fructose-1,6-bisphosphatase I: FEM44_13860.

[Further reactions]
* Glycine => L-Serine. 5,10-Methylenetetrahydrofolate + Glycine + H2O <=> Tetrahydrofolate + L-Serine (R00945, EC 2.1.2.1). Catalysed by glycine hydroxymethyltransferase: FEM44_02745.
* 2-Phospho-D-glycerate <=> Phosphoenolpyruvate. 2-Phospho-D-glycerate <=> Phosphoenolpyruvate + H2O (R00658, EC 4.2.1.11). Catalysed by enolase 1/2/3: FEM44_03800.
* Phosphoenolpyruvate => Oxaloacetate. Orthophosphate + Oxaloacetate <=> H2O + Phosphoenolpyruvate + CO2 (R00345, EC 4.1.1.31). Catalysed by phosphoenolpyruvate carboxylase: FEM44_11485.
* Oxaloacetate => (S)-Malate. (S)-Malate + NAD+ <=> Oxaloacetate + NADH + H+ (R00342, EC 1.1.1.37). Catalysed by malate dehydrogenase: mdh (FEM44_07180).
* (2R)-3-Sulfolactate => 3-Sulfopyruvate. (2R)-3-Sulfolactate + NAD+ <=> 3-Sulfopyruvate + NADH + H+ (R07136, EC 1.1.1.37). Catalysed by malate dehydrogenase: mdh.
* D-Fructose 6-phosphate => D-Fructose 1,6-bisphosphate. ATP + D-Fructose 6-phosphate <=> ADP + D-Fructose 1,6-bisphosphate (R00756, EC 2.7.1.11). Catalysed by 6-phosphofructokinase 1: pfkA (FEM44_11250); 6-phosphofructokinase 2: pfkB (FEM44_23550).
* L-Serine => 5,10-Methylenetetrahydromethanopterin. L-Serine + 5,6,7,8-Tetrahydromethanopterin <=> 5,10-Methylenetetrahydromethanopterin + Glycine + H2O (R09099, EC 2.1.2.1). Catalysed by glycine hydroxymethyltransferase: FEM44_02745.
* Formate => CO2. Formate + NAD+ <=> H+ + CO2 + NADH (R00519, EC 1.17.1.9). Catalysed by formate dehydrogenase major subunit: fdnG (FEM44_09135); formate dehydrogenase iron-sulfur subunit: fdxH (FEM44_09140); formate dehydrogenase subunit gamma: fdoI (FEM44_09145).
* CO2 => Formate. CO2 + Hydrogen <=> Formate (R12754, EC 1.17.98.5). Catalysed by formate dehydrogenase (hydrogenase) / hydrogen-dependent carbon dioxide reductase: FEM44_12270.
* S-(Hydroxymethyl)glutathione => S-Formylglutathione. S-(Hydroxymethyl)glutathione + NAD+ <=> S-Formylglutathione + NADH + H+ (R06983, EC 1.1.1.284). Catalysed by S-(hydroxymethyl)glutathione dehydrogenase / alcohol dehydrogenase: FEM44_16355.
* S-Formylglutathione => Formate. S-Formylglutathione + H2O <=> Formate + Glutathione (R00527, EC 3.1.2.12). Catalysed by S-formylglutathione hydrolase: fghA (FEM44_00995), fghA (FEM44_16350).
* Trimethylamine N-oxide => Trimethylamine. Trimethylamine + 2 Ferricytochrome c + H2O <=> Trimethylamine N-oxide + 2 Ferrocytochrome c + 2 H+ (R02560, EC 1.7.2.3). Catalysed by trimethylamine-N-oxide reductase (cytochrome c): torA (FEM44_19850).

[Other genes on the map]
* torC (FEM44_19845): pentaheme c-type cytochrome TorC [K03532]
* torD (FEM44_19855): molecular chaperone TorD [K03533]
* FEM44_24275: cytochrome

[Modules complete in this genome]
* Serine biosynthesis, glycerate-3P => serine (M00020)
